MapMan bin: Lipid metabolism > lipid transport > phospholipid transverse translocation
Species: Galdieria sulphuraria
Database: MapMan bin assignment (Mercator4 X4, Ensembl Plants 39)
Identifier: 5.8.5
Parent bin: Lipid metabolism > lipid transport
Child terms with annotated genes: Lipid metabolism > lipid transport > phospholipid transverse translocation > ALA-ALIS flippase complex (4); Lipid metabolism > lipid transport > phospholipid transverse translocation > scramblase (1)

Lipid metabolism > lipid transport > phospholipid transverse translocation > ALA-ALIS flippase complex (4):
Gasu_01110, Gasu_07720, Gasu_14370, Gasu_20180

Lipid metabolism > lipid transport > phospholipid transverse translocation > scramblase (1):
Gasu_11590
